Organism: Manihot esculenta
Source: MapMan bin assignment (MapMan store resource 540)

Genes assigned to this bin (2):
- LOC110600170 (serine/threonine-protein kinase STN7, chloroplastic)
- LOC110617508 (serine/threonine-protein kinase STN7, chloroplastic)

MapMan bin: Photosynthesis > photophosphorylation > photosystem II > photosynthetic acclimation > regulatory phosphorylation > protein kinase (STN7)
Identifier: 1.1.1.5.1.1
Parent bin: Photosynthesis > photophosphorylation > photosystem II > photosynthetic acclimation > regulatory phosphorylation
